One subsystem of Lelliottia_amnigena_S43_bc43_testmultiplegenomes (TheMEMOLab/SalmonMicrobialGenomeAtlas_SMGA), a genome-scale metabolic model of Lelliottia amnigena: 21 reactions and 36 genes.
The model file names no subsystems; reactions are grouped by the subsystem or pathway that their identifiers have in BiGG, VMH, KEGG or MetaCyc, so a group may be only a fragment of its pathway.

1. L arogenate NAD plus oxidoreductase, EC 1.3.1.43, 1.3.1.79
   NAD+ + L-Arogenate → CO2 + NADH + L-Tyrosine  (cytosol)
   Genes: Lelliottia_amnigena_S43_bc43__testmultiplegenomes.RAST.CDS.2898

2. Phosphoenolpyruvate D erythrose 4 phosphate C 1 carboxyvinyltransferase phosphate hydrolysing 2 carboxy 2 oxoethyl forming, EC 2.5.1.54, 4.1.2.15
   H2O + Phosphoenolpyruvate + D-Erythrose 4-phosphate → Phosphate + 2-Dehydro-3-deoxy-D-arabino-heptonate 7-phosphate  (cytosol)
   Genes: Lelliottia_amnigena_S43_bc43__testmultiplegenomes.RAST.CDS.2900 or Lelliottia_amnigena_S43_bc43__testmultiplegenomes.RAST.CDS.6656 or Lelliottia_amnigena_S43_bc43__testmultiplegenomes.RAST.CDS.2899 or Lelliottia_amnigena_S43_bc43__testmultiplegenomes.RAST.CDS.7608 or Lelliottia_amnigena_S43_bc43__testmultiplegenomes.RAST.CDS.6655 or Lelliottia_amnigena_S43_bc43__testmultiplegenomes.RAST.CDS.6654 or Lelliottia_amnigena_S43_bc43__testmultiplegenomes.RAST.CDS.6653

3. 2 Dehydro 3 deoxy D arabino heptonate 7 phosphate phosphate lyase cyclyzing, EC 4.2.3.4
   2-Dehydro-3-deoxy-D-arabino-heptonate 7-phosphate → Phosphate + 3-Dehydroquinate  (cytosol)
   Genes: Lelliottia_amnigena_S43_bc43__testmultiplegenomes.RAST.CDS.4413 or Lelliottia_amnigena_S43_bc43__testmultiplegenomes.RAST.CDS.4412

4. 3 Dehydroquinate hydro lyase, EC 4.2.1.10
   3-Dehydroquinate → H2O + 3-Dehydroshikimate  (cytosol)
   Genes: Lelliottia_amnigena_S43_bc43__testmultiplegenomes.RAST.CDS.4209

5. Shikimate NADP plus 3 oxidoreductase, EC 1.1.1.25, 1.1.1.282
   NADP+ + Shikimate ⇌ H+ + NADPH + 3-Dehydroshikimate  (cytosol)
   Genes: Lelliottia_amnigena_S43_bc43__testmultiplegenomes.RAST.CDS.4255 or Lelliottia_amnigena_S43_bc43__testmultiplegenomes.RAST.CDS.4256

6. Shikimate pyrroloquinoline quinone 3 oxidoreductase, EC 1.1.5.8, 1.1.99.25
   Pyrroloquinoline-quinone + Shikimate ⇌ Reduced pyrroloquinoline-quinone + 3-Dehydroshikimate  (cytosol)
   Genes: Lelliottia_amnigena_S43_bc43__testmultiplegenomes.RAST.CDS.1437 or Lelliottia_amnigena_S43_bc43__testmultiplegenomes.RAST.CDS.1435 or Lelliottia_amnigena_S43_bc43__testmultiplegenomes.RAST.CDS.1438 or Lelliottia_amnigena_S43_bc43__testmultiplegenomes.RAST.CDS.1436

7. Quinate pyrroloquinoline quinone 3 oxidoreductase, EC 1.1.5.8, 1.1.99.25
   Pyrroloquinoline-quinone + quint → 3-Dehydroquinate + Reduced pyrroloquinoline-quinone  (cytosol)
   Genes: Lelliottia_amnigena_S43_bc43__testmultiplegenomes.RAST.CDS.1435 or Lelliottia_amnigena_S43_bc43__testmultiplegenomes.RAST.CDS.1437 or Lelliottia_amnigena_S43_bc43__testmultiplegenomes.RAST.CDS.1438 or Lelliottia_amnigena_S43_bc43__testmultiplegenomes.RAST.CDS.1436

8. ATP shikimate 3 phosphotransferase, EC 2.7.1.71
   ATP + Shikimate → H+ + ADP + Shikimate 5-phosphate  (cytosol)
   Genes: (Lelliottia_amnigena_S43_bc43__testmultiplegenomes.RAST.CDS.6035 or Lelliottia_amnigena_S43_bc43__testmultiplegenomes.RAST.CDS.6036) or Lelliottia_amnigena_S43_bc43__testmultiplegenomes.RAST.CDS.4414

9. Phosphoenolpyruvate 3 phosphoshikimate 5 O 1 carboxyvinyl transferase, EC 2.5.1.19
   Phosphoenolpyruvate + Shikimate 5-phosphate ⇌ Phosphate + 5-O-(1-Carboxyvinyl)-3-phosphoshikimate  (cytosol)
   Genes: Lelliottia_amnigena_S43_bc43__testmultiplegenomes.RAST.CDS.2898 or (Lelliottia_amnigena_S43_bc43__testmultiplegenomes.RAST.CDS.6976 or Lelliottia_amnigena_S43_bc43__testmultiplegenomes.RAST.CDS.6974 or Lelliottia_amnigena_S43_bc43__testmultiplegenomes.RAST.CDS.6975)

10. 5 O 1 Carboxyvinyl 3 phosphoshikimate phosphate lyase chorismate forming, EC 4.2.3.5
   5-O-(1-Carboxyvinyl)-3-phosphoshikimate → Phosphate + Chorismate  (cytosol)
   Genes: Lelliottia_amnigena_S43_bc43__testmultiplegenomes.RAST.CDS.2549 or Lelliottia_amnigena_S43_bc43__testmultiplegenomes.RAST.CDS.2550

11. chorismate pyruvate lyase amino accepting anthranilate forming, EC 4.1.3.27
   Ammonium + Chorismate → H2O + H+ + Pyruvate + Anthranilate  (cytosol)
   Genes: (Lelliottia_amnigena_S43_bc43__testmultiplegenomes.RAST.CDS.2089 or Lelliottia_amnigena_S43_bc43__testmultiplegenomes.RAST.CDS.2087 or Lelliottia_amnigena_S43_bc43__testmultiplegenomes.RAST.CDS.2088) and (Lelliottia_amnigena_S43_bc43__testmultiplegenomes.RAST.CDS.2090 or Lelliottia_amnigena_S43_bc43__testmultiplegenomes.RAST.CDS.2091)

12. N 5 Phospho D ribosylanthranilate pyrophosphate phosphoribosyl transferase, EC 2.4.2.18
   5-Phospho-alpha-D-ribose 1-diphosphate + Anthranilate → H+ + Diphosphate + N-(5-Phospho-D-ribosyl)anthranilate  (cytosol)
   Genes: Lelliottia_amnigena_S43_bc43__testmultiplegenomes.RAST.CDS.2091 or Lelliottia_amnigena_S43_bc43__testmultiplegenomes.RAST.CDS.2090

13. N 5 Phospho beta D ribosylanthranilate ketol isomerase, EC 5.3.1.24
   N-(5-Phospho-D-ribosyl)anthranilate ⇌ 1-(2-Carboxyphenylamino)-1-deoxy-D-ribulose 5-phosphate  (cytosol)
   Genes: Lelliottia_amnigena_S43_bc43__testmultiplegenomes.RAST.CDS.2092 or Lelliottia_amnigena_S43_bc43__testmultiplegenomes.RAST.CDS.2093

14. 1 2 Carboxyphenylamino 1 deoxy D ribulose 5 phosphate carboxy lyasecyclizing, EC 4.1.1.48
   H+ + 1-(2-Carboxyphenylamino)-1-deoxy-D-ribulose 5-phosphate → H2O + CO2 + C'-(3-Indolyl)-glycerol 3-phosphate  (cytosol)
   Genes: Lelliottia_amnigena_S43_bc43__testmultiplegenomes.RAST.CDS.2092 or Lelliottia_amnigena_S43_bc43__testmultiplegenomes.RAST.CDS.2093

15. 1S 2R 1 C indol 3 ylglycerol 3 phosphate D glyceraldehyde 3 phosphate lyase, EC 4.1.2.8, 4.2.1.20
   C'-(3-Indolyl)-glycerol 3-phosphate ⇌ Indole + Glyceraldehyde 3-phosphate  (cytosol)
   Genes: (Lelliottia_amnigena_S43_bc43__testmultiplegenomes.RAST.CDS.2096 or Lelliottia_amnigena_S43_bc43__testmultiplegenomes.RAST.CDS.2095) and Lelliottia_amnigena_S43_bc43__testmultiplegenomes.RAST.CDS.2094

16. L serine hydro lyase adding indole L tryptophan forming, EC 4.2.1.122, 4.2.1.20
   L-Serine + Indole → H2O + L-Tryptophan  (cytosol)
   Genes: (Lelliottia_amnigena_S43_bc43__testmultiplegenomes.RAST.CDS.2095 or Lelliottia_amnigena_S43_bc43__testmultiplegenomes.RAST.CDS.2096) and Lelliottia_amnigena_S43_bc43__testmultiplegenomes.RAST.CDS.2094

17. Chorismate pyruvate lyase amino accepting, EC 4.1.3.27
   L-Glutamine + Chorismate → H+ + Pyruvate + L-Glutamate + Anthranilate  (cytosol)
   Genes: (Lelliottia_amnigena_S43_bc43__testmultiplegenomes.RAST.CDS.2091 or Lelliottia_amnigena_S43_bc43__testmultiplegenomes.RAST.CDS.2090) and (Lelliottia_amnigena_S43_bc43__testmultiplegenomes.RAST.CDS.2089 or Lelliottia_amnigena_S43_bc43__testmultiplegenomes.RAST.CDS.2087 or Lelliottia_amnigena_S43_bc43__testmultiplegenomes.RAST.CDS.2088)

18. Chorismate pyruvatemutase, EC 5.4.99.5
   Chorismate → Prephenate  (cytosol)
   Genes: (Lelliottia_amnigena_S43_bc43__testmultiplegenomes.RAST.CDS.2896 or Lelliottia_amnigena_S43_bc43__testmultiplegenomes.RAST.CDS.2898) or Lelliottia_amnigena_S43_bc43__testmultiplegenomes.RAST.CDS.2896

19. prephenate hydro lyase decarboxylating phenylpyruvate forming, EC 4.2.1.51, 4.2.1.91
   H+ + Prephenate → H2O + CO2 + Phenylpyruvate  (cytosol)
   Genes: (Lelliottia_amnigena_S43_bc43__testmultiplegenomes.RAST.CDS.2898 or Lelliottia_amnigena_S43_bc43__testmultiplegenomes.RAST.CDS.2896) or Lelliottia_amnigena_S43_bc43__testmultiplegenomes.RAST.CDS.2896

20. Prephenate NAD plus oxidoreductasedecarboxylating, EC 1.3.1.12
   NAD+ + Prephenate → CO2 + NADH + 3-(4-Hydroxyphenyl)pyruvate  (cytosol)
   Genes: Lelliottia_amnigena_S43_bc43__testmultiplegenomes.RAST.CDS.2898 or (Lelliottia_amnigena_S43_bc43__testmultiplegenomes.RAST.CDS.6974 or Lelliottia_amnigena_S43_bc43__testmultiplegenomes.RAST.CDS.6975 or Lelliottia_amnigena_S43_bc43__testmultiplegenomes.RAST.CDS.6976)

21. Prephenate NADP plus oxidoreductasedecarboxylating, EC 1.3.1.13
   NADP+ + Prephenate → CO2 + NADPH + 3-(4-Hydroxyphenyl)pyruvate  (cytosol)
   Genes: Lelliottia_amnigena_S43_bc43__testmultiplegenomes.RAST.CDS.2898

Genes: Lelliottia_amnigena_S43_bc43__testmultiplegenomes.RAST.CDS.2095, Lelliottia_amnigena_S43_bc43__testmultiplegenomes.RAST.CDS.2096, Lelliottia_amnigena_S43_bc43__testmultiplegenomes.RAST.CDS.2094, Lelliottia_amnigena_S43_bc43__testmultiplegenomes.RAST.CDS.2898, Lelliottia_amnigena_S43_bc43__testmultiplegenomes.RAST.CDS.2089, Lelliottia_amnigena_S43_bc43__testmultiplegenomes.RAST.CDS.2087, Lelliottia_amnigena_S43_bc43__testmultiplegenomes.RAST.CDS.2088, Lelliottia_amnigena_S43_bc43__testmultiplegenomes.RAST.CDS.2090, Lelliottia_amnigena_S43_bc43__testmultiplegenomes.RAST.CDS.2091, Lelliottia_amnigena_S43_bc43__testmultiplegenomes.RAST.CDS.2896, Lelliottia_amnigena_S43_bc43__testmultiplegenomes.RAST.CDS.2549, Lelliottia_amnigena_S43_bc43__testmultiplegenomes.RAST.CDS.2550, Lelliottia_amnigena_S43_bc43__testmultiplegenomes.RAST.CDS.6974, Lelliottia_amnigena_S43_bc43__testmultiplegenomes.RAST.CDS.6975, Lelliottia_amnigena_S43_bc43__testmultiplegenomes.RAST.CDS.6976, Lelliottia_amnigena_S43_bc43__testmultiplegenomes.RAST.CDS.2900, Lelliottia_amnigena_S43_bc43__testmultiplegenomes.RAST.CDS.6656, Lelliottia_amnigena_S43_bc43__testmultiplegenomes.RAST.CDS.2899, Lelliottia_amnigena_S43_bc43__testmultiplegenomes.RAST.CDS.7608, Lelliottia_amnigena_S43_bc43__testmultiplegenomes.RAST.CDS.6655, Lelliottia_amnigena_S43_bc43__testmultiplegenomes.RAST.CDS.6654, Lelliottia_amnigena_S43_bc43__testmultiplegenomes.RAST.CDS.6653, Lelliottia_amnigena_S43_bc43__testmultiplegenomes.RAST.CDS.1435, Lelliottia_amnigena_S43_bc43__testmultiplegenomes.RAST.CDS.1437, Lelliottia_amnigena_S43_bc43__testmultiplegenomes.RAST.CDS.1438, Lelliottia_amnigena_S43_bc43__testmultiplegenomes.RAST.CDS.1436, Lelliottia_amnigena_S43_bc43__testmultiplegenomes.RAST.CDS.6035, Lelliottia_amnigena_S43_bc43__testmultiplegenomes.RAST.CDS.6036, Lelliottia_amnigena_S43_bc43__testmultiplegenomes.RAST.CDS.4414, Lelliottia_amnigena_S43_bc43__testmultiplegenomes.RAST.CDS.4255, Lelliottia_amnigena_S43_bc43__testmultiplegenomes.RAST.CDS.4256, Lelliottia_amnigena_S43_bc43__testmultiplegenomes.RAST.CDS.4413, Lelliottia_amnigena_S43_bc43__testmultiplegenomes.RAST.CDS.4412, Lelliottia_amnigena_S43_bc43__testmultiplegenomes.RAST.CDS.4209, Lelliottia_amnigena_S43_bc43__testmultiplegenomes.RAST.CDS.2092, Lelliottia_amnigena_S43_bc43__testmultiplegenomes.RAST.CDS.2093

Subsystem: Phenylalanine, tyrosine and tryptophan biosynthesis